MapMan bin: Cytoskeleton organisation > microfilament network > actin polymerisation > SCAR/WAVE ARP2/3-activating complex > component PIROGI
Species: Gossypium hirsutum
Database: MapMan bin assignment (PLAZA 5.0)
Identifier: 20.2.2.2.1
Parent bin: Cytoskeleton organisation > microfilament network > actin polymerisation > SCAR/WAVE ARP2/3-activating complex

Genes assigned to this bin (2):
- Gohir.A13G102900
- Gohir.D13G106101
